Iron-sulfur cluster biosynthesis in Pontibacter virosus

Class: Cofactor biosynthesis. Proteins placed by automatic annotation (unreviewed entries).

Member: cysteine desulfurase (EC 2.8.1.7). Genes: iscS (C8E01_10537, A0A2U1AXL2)
  (sulfur carrier)-H + L-cysteine = (sulfur carrier)-SH + L-alanine [RHEA:43892]
